A KEGG organism pathway
Organism: Staphylococcus arlettae (Prokaryotes > Bacteria > Bacilli > Staphylococcus)
Genes are placed on KEGG's reference pathway by orthology. The organism may not use every step.

[Reaction sequence 1]
(1) UDP-N-acetyl-alpha-D-glucosamine => UDP-2-acetamido-2,6-dideoxy-beta-L-arabino-hexos-4-ulose. UDP-N-acetyl-alpha-D-glucosamine <=> UDP-2-acetamido-2,6-dideoxy-beta-L-arabino-hexos-4-ulose + H2O (R09697, EC 4.2.1.115). Catalysed by UDP-N-acetylglucosamine 4,6-dehydratase: SAP2_22740.
(2) UDP-2-acetamido-2,6-dideoxy-beta-L-arabino-hexos-4-ulose <=> UDP-2-acetamido-2,6-dideoxy-beta-L-lyxo-4-hexulose (R12553, EC 1.1.1.367). Catalysed by UDP-2-acetamido-2,6-beta-L-arabino-hexul-4-ose reductase: SAP2_22730.
(3) UDP-2-acetamido-2,6-dideoxy-beta-L-lyxo-4-hexulose => UDP-2-acetamido-2,6-dideoxy-beta-L-talose. UDP-2-acetamido-2,6-dideoxy-beta-L-lyxo-4-hexulose + NADPH + H+ <=> UDP-2-acetamido-2,6-dideoxy-beta-L-talose + NADP+ (R12552, EC 1.1.1.367). Catalysed by UDP-2-acetamido-2,6-beta-L-arabino-hexul-4-ose reductase: SAP2_22730.
(4) UDP-2-acetamido-2,6-dideoxy-beta-L-talose <=> UDP-N-acetyl-beta-L-fucosamine (R10676, EC 5.1.3.28). Catalysed by UDP-N-acetyl-L-fucosamine synthase: SAP2_22720.

[Reaction sequence 2]
(1) UDP-N-acetyl-alpha-D-glucosamine <=> UDP-N-acetyl-D-mannosamine (R00420, EC 5.1.3.14). Catalysed by UDP-N-acetylglucosamine 2-epimerase (non-hydrolysing): SAP2_08390, SAP2_22630.
(2) UDP-N-acetyl-D-mannosamine => UDP-N-acetyl-D-mannosaminouronate. UDP-N-acetyl-D-mannosamine + 2 NAD+ + H2O <=> UDP-N-acetyl-D-mannosaminouronate + 2 NADH + 2 H+ (R03317, EC 1.1.1.336). Catalysed by UDP-N-acetyl-D-mannosaminuronic acid dehydrogenase: SAP2_22640.

[Reaction sequence 3 (genes listed for only part of it)]
(1) UDP-N-acetyl-alpha-D-glucosamine => UDP-N-acetyl-2-amino-2-deoxy-D-glucuronate. UDP-N-acetyl-alpha-D-glucosamine + 2 NAD+ + H2O <=> UDP-N-acetyl-2-amino-2-deoxy-D-glucuronate + 2 NADH + 2 H+ (R00421, EC 1.1.1.136). Catalysed by UDP-N-acetyl-D-glucosamine/UDP-N-acetyl-D-galactosamine dehydrogenase: wbpO (SAP2_10440).
(2) UDP-N-acetyl-2-amino-2-deoxy-D-glucuronate <=> UDP-N-acetyl-D-galactosaminuronic acid. Reaction R08706. No gene is listed for this step.
(3) From the substrate of step 1: UDP-N-acetyl-alpha-D-glucosamine => UDP-N-acetyl-D-galactosamine. Reaction R00418. No gene is listed for this step.
(4) UDP-N-acetyl-D-galactosamine => UDP-N-acetyl-D-galactosaminuronic acid. UDP-N-acetyl-D-galactosamine + 2 NAD+ + H2O <=> UDP-N-acetyl-D-galactosaminuronic acid + 2 NADH + 2 H+ (R06894, EC 1.1.1.-). Catalysed by UDP-N-acetyl-D-glucosamine/UDP-N-acetyl-D-galactosamine dehydrogenase: wbpO.

[Further reactions]
  UDP-N-acetyl-alpha-D-glucosamine => UDP-2-acetamido-4-dehydro-2,6-dideoxyglucose. UDP-N-acetyl-alpha-D-glucosamine <=> UDP-2-acetamido-4-dehydro-2,6-dideoxyglucose + H2O (R10266, EC 4.2.1.135). Catalysed by UDP-N-acetylglucosamine 4,6-dehydratase: SAP2_10390, SAP2_22750.
  N-Acetylneuraminate => N-Acetyl-D-mannosamine. N-Acetylneuraminate <=> N-Acetyl-D-mannosamine + Pyruvate (R01811, EC 4.1.3.3). Catalysed by N-acetylneuraminate lyase: nanA (SAP2_04850).
  D-Glucose 1-phosphate <=> UDP-glucose. UTP + D-Glucose 1-phosphate <=> Diphosphate + UDP-glucose (R00289, EC 2.7.7.9). Catalysed by UTP--glucose-1-phosphate uridylyltransferase: gtaB_1 (SAP2_00520), gtaB_2 (SAP2_20750).
  N-Acetyl-alpha-D-glucosamine 1-phosphate => UDP-N-acetyl-alpha-D-glucosamine. UTP + N-Acetyl-alpha-D-glucosamine 1-phosphate <=> Diphosphate + UDP-N-acetyl-alpha-D-glucosamine (R00416, EC 2.7.7.23). Catalysed by bifunctional UDP-N-acetylglucosamine pyrophosphorylase / glucosamine-1-phosphate N-acetyltransferase: glmU (SAP2_23340).

The pathway described above: O-Antigen nucleotide sugar biosynthesis - Staphylococcus arlettae
KEGG pathway sarl00541
Class: Metabolism > Glycan biosynthesis and metabolism

[Modules complete in this genome]
  UDP-L-FucNAc biosynthesis, UDP-GlcNAc => UDP-L-FucNAc (M00923)
  UDP-ManNAcA biosynthesis, UDP-GlcNAc => UDP-ManNAcA (M01014)
